A KEGG organism pathway
Organism: Methylocella tundrae (Prokaryotes > Bacteria > Alphaproteobacteria > Methylocella)
Derived from the reference map by orthology, which does not show that the pathway is active here.

Reaction sequence 1 (genes listed for only part of it)
1) Pyruvate => (S)-2-Acetolactate. (S)-2-Acetolactate + CO2 <=> 2 Pyruvate (R00226, EC 2.2.1.6). Catalysed by acetolactate synthase I/II/III large subunit: ilvI (MTUNDRAET4_3227); acetolactate synthase I/III small subunit: ilvH (MTUNDRAET4_3226).
2) (S)-2-Acetolactate <=> 3-Hydroxy-3-methyl-2-oxobutanoic acid (R05071, EC 1.1.1.86). Catalysed by ketol-acid reductoisomerase: ilvC (MTUNDRAET4_3225).
3) 3-Hydroxy-3-methyl-2-oxobutanoic acid <=> (R)-2,3-Dihydroxy-3-methylbutanoate. (R)-2,3-Dihydroxy-3-methylbutanoate + NADP+ <=> 3-Hydroxy-3-methyl-2-oxobutanoic acid + NADPH + H+ (R04440, EC 1.1.1.86). Catalysed by ketol-acid reductoisomerase: ilvC.
  Alternative to steps 2-3: (S)-2-Acetolactate => (R)-2,3-Dihydroxy-3-methylbutanoate. (R)-2,3-Dihydroxy-3-methylbutanoate + NADP+ <=> (S)-2-Acetolactate + NADPH + H+ (R04439, EC 1.1.1.86). Catalysed by ketol-acid reductoisomerase: ilvC.
4) (R)-2,3-Dihydroxy-3-methylbutanoate => 3-Methyl-2-oxobutanoic acid. Reaction R04441. No gene is listed for this step.
5) 3-Methyl-2-oxobutanoic acid => L-Valine. L-Valine + 2-Oxoglutarate <=> 3-Methyl-2-oxobutanoic acid + L-Glutamate (R01214, EC 2.6.1.42). Catalysed by branched-chain amino acid aminotransferase: MTUNDRAET4_2350, ilvE (MTUNDRAET4_2989).
6) New starting compound: 2-Oxobutanoate => (S)-2-Aceto-2-hydroxybutanoate. Pyruvate + 2-Oxobutanoate <=> (S)-2-Aceto-2-hydroxybutanoate + CO2 (R08648, EC 2.2.1.6). Catalysed by acetolactate synthase I/II/III large subunit: ilvI; acetolactate synthase I/III small subunit: ilvH.
7) (S)-2-Aceto-2-hydroxybutanoate <=> (R)-3-Hydroxy-3-methyl-2-oxopentanoate (R05069, EC 1.1.1.86). Catalysed by ketol-acid reductoisomerase: ilvC.
8) (R)-3-Hydroxy-3-methyl-2-oxopentanoate <=> (R)-2,3-Dihydroxy-3-methylpentanoate. (R)-2,3-Dihydroxy-3-methylpentanoate + NADP+ <=> (R)-3-Hydroxy-3-methyl-2-oxopentanoate + NADPH + H+ (R05068, EC 1.1.1.86). Catalysed by ketol-acid reductoisomerase: ilvC.
9) (R)-2,3-Dihydroxy-3-methylpentanoate => (S)-3-Methyl-2-oxopentanoic acid. Reaction R05070. No gene is listed for this step.
10) (S)-3-Methyl-2-oxopentanoic acid => L-Isoleucine. L-Isoleucine + 2-Oxoglutarate <=> (S)-3-Methyl-2-oxopentanoic acid + L-Glutamate (R02199, EC 2.6.1.42). Catalysed by branched-chain amino acid aminotransferase: MTUNDRAET4_2350, ilvE.

Reaction sequence 2
1) 3-Methyl-2-oxobutanoic acid + Acetyl-CoA => alpha-Isopropylmalate. alpha-Isopropylmalate + CoA <=> Acetyl-CoA + 3-Methyl-2-oxobutanoic acid + H2O (R01213, EC 2.3.3.13). Catalysed by 2-isopropylmalate synthase: cimA (MTUNDRAET4_0187), leuA (MTUNDRAET4_1447).
2) alpha-Isopropylmalate <=> (2R,3S)-3-Isopropylmalate. alpha-Isopropylmalate <=> 2-Isopropylmaleate + H2O (R03968, EC 4.2.1.33). Catalysed by 3-isopropylmalate/(R)-2-methylmalate dehydratase small subunit: leuD (MTUNDRAET4_0664). Then: (2R,3S)-3-Isopropylmalate <=> 2-Isopropylmaleate + H2O (R04001, EC 4.2.1.33). Catalysed by 3-isopropylmalate/(R)-2-methylmalate dehydratase small subunit: leuD.
3) (2R,3S)-3-Isopropylmalate => 4-Methyl-2-oxopentanoate. (2R,3S)-3-Isopropylmalate + NAD+ <=> (2S)-2-Isopropyl-3-oxosuccinate + NADH + H+ (R04426, EC 1.1.1.85). Catalysed by 3-isopropylmalate dehydrogenase: leuB (MTUNDRAET4_1788). Then: 4-Methyl-2-oxopentanoate + CO2 <=> (2S)-2-Isopropyl-3-oxosuccinate (R01652). Non-enzymatic.

Further reactions
  L-Threonine => 2-Oxobutanoate. L-Threonine <=> 2-Oxobutanoate + Ammonia (R00996, EC 4.3.1.19). Catalysed by threonine dehydratase: ilvA (MTUNDRAET4_3196).
  (R)-2-Methylmalate => 2-Methylmaleate. (R)-2-Methylmalate <=> 2-Methylmaleate + H2O (R03896, EC 4.2.1.35). Catalysed by 3-isopropylmalate/(R)-2-methylmalate dehydratase small subunit: leuD.
  2-Methylmaleate => D-erythro-3-Methylmalate. 2-Methylmaleate + H2O <=> D-erythro-3-Methylmalate (R03898, EC 4.2.1.35). Catalysed by 3-isopropylmalate/(R)-2-methylmalate dehydratase small subunit: leuD.
  D-erythro-3-Methylmalate => 2-Oxobutanoate. 2-Oxobutanoate + CO2 + NADH + H+ <=> D-erythro-3-Methylmalate + NAD+ (R00994, EC 1.1.1.85). Catalysed by 3-isopropylmalate dehydrogenase: leuB.
  L-Leucine <=> 4-Methyl-2-oxopentanoate. L-Leucine + 2-Oxoglutarate <=> 4-Methyl-2-oxopentanoate + L-Glutamate (R01090, EC 2.6.1.42). Catalysed by branched-chain amino acid aminotransferase: MTUNDRAET4_2350, ilvE.

The pathway described above: Valine, leucine and isoleucine biosynthesis - Methylocella tundrae
KEGG pathway mtun00290
Class: Metabolism > Amino acid metabolism
